Citric Acid Cycle in Aquimarina macrocephali JAMB N27
Subsystem of EMBL GEMs Aquimarina macrocephali JAMB N27, a genome-scale metabolic model of Aquimarina macrocephali JAMB N27. It holds 11 reactions and 13 genes.
The model file names no subsystems; reactions are grouped by the subsystem or pathway that their identifiers have in BiGG, VMH, KEGG or MetaCyc, so a group may be only a fragment of its pathway.

1. Oxoglutarate dehydrogenase (dihydrolipoamide S-succinyltransferase) (AKGDb), EC 2.3.1.61
   CoA + S Succinyldihydrolipoamide => Succinyl-CoA + Dihydrolipoamide  (cytosol)
   Genes: WP_024771310.1 or WP_024772433.1

2. Succinyl-CoA synthetase (ADP-forming) (SUCOAS), EC 6.2.1.5
   ATP + CoA + Succinate <=> ADP + Phosphate + Succinyl-CoA  (cytosol)
   Genes: WP_024769300.1 and WP_024771265.1

3. Fumarase (FUM), EC 4.2.1.2
   Fumarate + H2O <=> L-Malate  (cytosol)
   Genes: WP_024769577.1

4. Malate dehydrogenase (MDH), EC 1.1.1.37
   L-Malate + NAD+ <=> H+ + NADH + Oxaloacetate  (cytosol)
   Genes: WP_024768958.1

5. Citrate synthase (CS), EC 2.3.3.3
   Acetyl-CoA + H2O + Oxaloacetate => Citrate + CoA + H+  (cytosol)
   Genes: WP_024770852.1

6. Aconitase (ACONT), EC 4.2.1.3
   Citrate <=> Isocitrate  (cytosol)
   Genes: WP_024768755.1

7. Isocitrate dehydrogenase (NADP) (ICDHyr), EC 1.1.1.42
   Isocitrate + NADP+ <=> 2-Oxoglutarate + CO2 + NADPH  (cytosol)
   Genes: WP_024770530.1

8. 2-Oxogluterate dehydrogenase (AKGDH), EC 2.3.1.61
   2-Oxoglutarate + CoA + NAD+ => CO2 + NADH + Succinyl-CoA  (cytosol)
   Genes: WP_024770448.1 and WP_024772433.1 and WP_024772434.1

9. 2 oxoglutarate decarboxylase (OXGDC), EC 4.1.1.71
   2-Oxoglutarate + H+ => CO2 + Succinic semialdehyde  (cytosol)
   Genes: WP_024769262.1

10. Malate dehydrogenase (ubiquinone 8 as acceptor) (MDH2)
   L-Malate + Ubiquinone-8 => Oxaloacetate + Ubiquinol-8  (cytosol)
   Genes: WP_024771841.1

11. Malate dehydrogenase (menaquinone 8 as acceptor) (MDH3)
   L-Malate + Menaquinone 8 => Menaquinol 8 + Oxaloacetate  (cytosol)
   Genes: WP_024771841.1

Genes: WP_024768755.1, WP_024771310.1, WP_024772433.1, WP_024770448.1, WP_024772434.1, WP_024770852.1, WP_024769577.1, WP_024770530.1, WP_024768958.1, WP_024771841.1, WP_024769262.1, WP_024769300.1, WP_024771265.1